Organism: Capsicum annuum
Source: MapMan bin assignment (PLAZA 5.0)

Genes assigned to this bin (1):
- CAN.G1352.21

MapMan bin: Protein homeostasis > proteolysis > cysteine-type peptidase activities > C50-class protease separase (AESP)
Identifier: 19.4.1.6
Parent bin: Protein homeostasis > proteolysis > cysteine-type peptidase activities
